# lipid metabolism

Organism: Eucalyptus grandis
Source: MapMan bin assignment (MapMan 3, Phytozome 201)

Genes assigned to this bin (1):
- linolenic acid

Identifier: 11.1029
Parent bin: lipid metabolism
